Organism: Glycine max
Source: MapMan bin assignment (MapMan store resource 533)

Genes assigned to this bin (4):
- PPCK3 (phosphoenolpyruvate-carboxylase kinase)
- PPCK1 (phosphoenolpyruvate carboxylase kinase)
- PPCK4 (phosphoenolpyruvate-carboxylase kinase)
- PPCK2 (phosphoenolpyruvate carboxylase kinase)

MapMan bin: Photosynthesis > CAM/C4 photosynthesis > phosphoenolpyruvate (PEP) carboxylase activity > regulatory PPC-phosphorylating kinase (PPCK)
Identifier: 1.4.1.2
Parent bin: Photosynthesis > CAM/C4 photosynthesis > phosphoenolpyruvate (PEP) carboxylase activity
